One subsystem of EMBL GEMs Planktothrix agardhii NIVA CYA 126 8, a genome-scale metabolic model of Planktothrix agardhii NIVA CYA 126 8: 11 reactions and 4 genes.
The model file names no subsystems; reactions are grouped by the subsystem or pathway that their identifiers have in BiGG, VMH, KEGG or MetaCyc, so a group may be only a fragment of its pathway.

reaction | equation | compartment | EC | gene rule | PMID
Murein D,D-carboxypeptidase (murein5p3p) (periplasm) | H2O + Two linked disacharide pentapeptide and tripeptide murein units (uncrosslinked, middle of chain) → D-Alanine + Two linked disacharide tetrapeptide and tripeptide murein units (uncrosslinked, middle of chain) | periplasm | 3.4.16.4 | WP_042151741.1 | -
Murein polymerizing transglycosylase | 2 Undecaprenyl-diphospho-N-acetylmuramoyl-(N-acetylglucosamine)-L-ala-D-glu-meso-2,6-diaminopimeloyl-D-ala-D-ala [cytosol] → 2 H+ [cytosol] + 2 Undecaprenyl diphosphate [cytosol] + Two linked disacharide pentapeptide murein units (uncrosslinked, middle of chain) [periplasm] | several | - | WP_042154613.1 or NMG88_RS13450 | -
Murein crosslinking transpeptidase 1A:(A2pm->D-ala) (periplasm) | Two linked disacharide pentapeptide murein units (uncrosslinked, middle of chain) → D-Alanine + Two disacharide linked murein units, pentapeptide crosslinked tetrapeptide (A2pm->D-ala) (middle of chain) | periplasm | - | mrdA | -
Murein D,D-carboxypeptidase (murein5px4p) (periplasm) | H2O + Two disacharide linked murein units, pentapeptide crosslinked tetrapeptide (A2pm->D-ala) (middle of chain) → D-Alanine + Two disacharide linked murein units, tetrapeptide corsslinked tetrapeptide (A2pm->D-ala) (middle of chain) | periplasm | 3.4.16.4 | WP_042151741.1 | -
Murein crosslinking transpeptidase 1B:(A2pm->A2pm) (periplasm) | Two linked disacharide pentapeptide murein units (uncrosslinked, middle of chain) → D-Alanyl-D-alanine + Two disacharide linked murein units, pentapeptide corsslinked tripeptide (A2pm->A2pm) (middle of chain) | periplasm | - | mrdA | -
Murein L,D-carboxypeptidase (murein5px3p) (periplasm) | H2O + Two disacharide linked murein units, pentapeptide corsslinked tripeptide (A2pm->A2pm) (middle of chain) → D-Alanyl-D-alanine + Two disacharide linked murein units, tripeptide crosslinked tripeptide (A2pm->A2pm) (middle of chain) | periplasm | 3.4.17.13 | - | -
Murein D,D-carboxypeptidase (murein5p5p) (periplasm) | H2O + Two linked disacharide pentapeptide murein units (uncrosslinked, middle of chain) → D-Alanine + Two linked disacharide pentapeptide and tetrapeptide murein units (uncrosslinked, middle of chain) | periplasm | 3.4.16.4 | WP_042151741.1 | -
Murein D,D-carboxypeptidase (murein5p4p) (periplasm) | H2O + Two linked disacharide pentapeptide and tetrapeptide murein units (uncrosslinked, middle of chain) → D-Alanine + Two linked disacharide tetrapeptide murein units (uncrosslinked, middle of chain) | periplasm | 3.4.16.4 | WP_042151741.1 | -
Murein polymerizing transglycosylase 2 (three linked units) | Undecaprenyl-diphospho-N-acetylmuramoyl-(N-acetylglucosamine)-L-ala-D-glu-meso-2,6-diaminopimeloyl-D-ala-D-ala [cytosol] + Two linked disacharide pentapeptide murein units (uncrosslinked, middle of chain) [periplasm] → H+ [cytosol] + Undecaprenyl diphosphate [cytosol] + Three linked disacharide pentapeptide murein units (uncrosslinked, middle of chain) [periplasm] | several | - | NMG88_RS13450 | -
Murein crosslinking transpeptidase 1A:(A2pm->D-ala) (periplasm) | Three linked disacharide pentapeptide murein units (uncrosslinked, middle of chain) → 2 D-Alanine + Three disacharide linked murein units (pentapeptide crosslinked tetrapeptide (A2pm->D-ala) tetrapeptide corsslinked tetrapeptide (A2pm->D-ala)) (middle of chain) | periplasm | - | mrdA | -
Murein D,D-carboxypeptidase (murein5px4px4p) (periplasm) | H2O + Three disacharide linked murein units (pentapeptide crosslinked tetrapeptide (A2pm->D-ala) tetrapeptide corsslinked tetrapeptide (A2pm->D-ala)) (middle of chain) → D-Alanine + Three disacharide linked murein units (tetrapeptide crosslinked tetrapeptide (A2pm->D-ala) & tetrapeptide corsslinked tetrapeptide (A2pm->D-ala)) (middle of chain) | periplasm | 3.4.16.4 | WP_042151741.1 | -

Genes: mrdA, WP_042151741.1, WP_042154613.1, NMG88_RS13450

Subsystem: Murein Biosynthesis